Gut microbiome atlas model msp_0526: Aminoacyl-tRNA biosynthesis
Organism: unclassified Clostridiales 4 (metagenomic species pangenome msp_0526)
18 reactions.
The model file names no subsystems; reactions are grouped by the subsystem or pathway that their identifiers have in BiGG, VMH, KEGG or MetaCyc, so a group may be only a fragment of its pathway.

1. L-Tyrosine:tRNA(Tyr) ligase (AMP-forming) (rxn06280), EC 6.1.1.1
   ATP + H+ + L-Tyrosine + tRNA(Tyr) -> PPi + AMP + L-Tyrosyl-tRNA(Tyr)  (cytosol)

2. L-Alanine:tRNA(Ala) ligase (AMP-forming) (rxn06300), EC 6.1.1.7
   ATP + L-Alanine + H+ + tRNA(Ala) -> PPi + AMP + L-Alanyl-tRNA  (cytosol)

3. L-Arginine:tRNA(Arg) ligase (AMP-forming) (rxn06432), EC 6.1.1.19
   ATP + L-Arginine + H+ + tRNA(Arg) -> PPi + AMP + L-Arginyl-tRNA  (cytosol)

4. L-Asparagine:tRNA(Asn) ligase (AMP-forming) (rxn06434), EC 6.1.1.22
   ATP + H+ + L-Asparagine + tRNA(Asn) -> PPi + AMP + Asn-tRNA(Asn)  (cytosol)

5. L-Cysteine:tRNA(Cys) ligase (AMP-forming) (rxn06435), EC 6.1.1.16
   ATP + H+ + L-Cysteine + tRNA(Cys) -> PPi + AMP + L-Cysteinyl-tRNA(Cys)  (cytosol)

6. L-Glutamine:tRNA(Gln) ligase (AMP-forming) (rxn06437), EC 6.1.1.18
   ATP + L-Glutamine + H+ + tRNA(Gln) -> PPi + AMP + Gln-tRNA(Gln)  (cytosol)

7. Glycine:tRNA(Gly) ligase (AMP-forming) (rxn06438), EC 6.1.1.14
   ATP + Glycine + H+ + tRNA(Gly) -> PPi + AMP + Glycyl-tRNA(Gly)  (cytosol)

8. L-Histidine:tRNA(His) ligase (AMP-forming) (rxn06439), EC 6.1.1.21
   ATP + H+ + L-Histidine + tRNA(His) -> PPi + AMP + L-Histidyl-tRNA(His)  (cytosol)

9. L-Isoleucine:tRNA(Ile) ligase (AMP-forming) (rxn06440), EC 6.1.1.5
   ATP + H+ + L-Isoleucine + tRNA(Ile) -> PPi + AMP + L-Isoleucyl-tRNA(Ile)  (cytosol)

10. L-Leucine:tRNA(Leu) ligase (AMP-forming) (rxn06441), EC 6.1.1.4
   ATP + H+ + L-Leucine + tRNA(Leu) -> PPi + AMP + L-Leucyl-tRNA  (cytosol)

11. L-Methionine:tRNAMet ligase (AMP-forming) (rxn06443), EC 6.1.1.10
   ATP + L-Methionine + H+ + tRNA(Met) -> PPi + AMP + L-Methionyl-tRNA  (cytosol)

12. L-Phenylalanine:tRNA(Ala) ligase (AMP-forming) (rxn06444), EC 6.1.1.20
   ATP + L-Phenylalanine + H+ + tRNA(Phe) -> PPi + AMP + L-Phenylalanyl-tRNA(Phe)  (cytosol)

13. L-Proline:tRNA(Pro) ligase (AMP-forming) (rxn06445), EC 6.1.1.15
   ATP + H+ + L-Proline + tRNA(Pro) -> PPi + AMP + L-Prolyl-tRNA(Pro)  (cytosol)

14. L-Serine:tRNA(Ser) ligase (AMP-forming) (rxn06446), EC 6.1.1.11
   ATP + L-Serine + tRNA(Ser) -> PPi + AMP + L-Seryl-tRNA(Ser)  (cytosol)

15. L-Threonine:tRNA(Thr) ligase (AMP-forming) (rxn06447), EC 6.1.1.3
   ATP + L-Threonine + tRNA(Thr) -> PPi + AMP + L-Threonyl-tRNA(Thr)  (cytosol)

16. L-Tryptophan -tRNA(Trp) ligase (AMP-forming) (rxn06448), EC 6.1.1.2
   ATP + L-Tryptophan + H+ + tRNA(Trp) -> PPi + AMP + L-Tryptophanyl-tRNA(Trp)  (cytosol)

17. L-Valine:tRNAVal ligase (AMP-forming) (rxn06449), EC 6.1.1.9
   ATP + H+ + L-Valine + tRNA(Val) -> PPi + AMP + L-Valyl-tRNA(Val)  (cytosol)

18. L-Aspartate:tRNA(Asp) ligase (AMP-forming) (rxn06936), EC 6.1.1.12, 6.1.1.23
   ATP + L-Aspartate + H+ + tRNA(Asp) -> PPi + AMP + L-Aspartyl-tRNA(Asp)  (cytosol)